Oxidoreductases: acting on a peroxide as acceptor (EC 1.11) in the metabolic network rhea_XANCP of Xanthomonas campestris pv. campestris (strain ATCC 33913 / DSM 3586 / NCPPB 528 / LMG 568 / P 25)

- thioredoxin-dependent peroxiredoxin: [thioredoxin]-dithiol + a hydroperoxide <=> [thioredoxin]-disulfide + an alcohol + H2O [generic compartment 1]. Genes: XCC1738. EC 1.11.1.24
- catalase peroxidase: AH2 + H2O2 <=> A + 2 H2O [generic compartment 1]. Genes: XCC1205. EC 1.11.1.21
- catalase peroxidase: 2 H2O2 <=> O2 + 2 H2O [generic compartment 1]. Genes: XCC1205. EC 1.11.1.21
